AGORA2 Erwinia psidii IBSBF 435: Peptide metabolism
Organism: Erwinia psidii IBSBF 435
18 reactions and 6 genes.

reaction | equation | compartment | EC | gene rule | PMID
Hydrolysis of L-alanyl-L-aspartate | L-alanyl-L-aspartate + Water <=> L-alanine + L-aspartate | cytosol | 3.4.11.23 | Erwinia_psidii_IBSBF_435__.RAST.CDS.3897 or Erwinia_psidii_IBSBF_435__.RAST.CDS.1155 or Erwinia_psidii_IBSBF_435__.RAST.CDS.4241 or Erwinia_psidii_IBSBF_435__.RAST.CDS.1898 or Erwinia_psidii_IBSBF_435__.RAST.CDS.4336 or Erwinia_psidii_IBSBF_435__.RAST.CDS.516 or Erwinia_psidii_IBSBF_435__.RAST.CDS.4336 | -
Hydrolysis of L-alanyl-L-glutamine | L-alanyl-L-glutamine + Water <=> L-alanine + L-glutamine | cytosol | 3.4.11.23 | Erwinia_psidii_IBSBF_435__.RAST.CDS.3897 or Erwinia_psidii_IBSBF_435__.RAST.CDS.1155 or Erwinia_psidii_IBSBF_435__.RAST.CDS.4241 or Erwinia_psidii_IBSBF_435__.RAST.CDS.1898 or Erwinia_psidii_IBSBF_435__.RAST.CDS.4336 or Erwinia_psidii_IBSBF_435__.RAST.CDS.516 or Erwinia_psidii_IBSBF_435__.RAST.CDS.4336 | -
Hydrolysis of L-alanyl-L-glutamate | L-alanyl-L-glutamate + Water <=> L-alanine + L-glutamate | cytosol | 3.4.11.23 | Erwinia_psidii_IBSBF_435__.RAST.CDS.3897 or Erwinia_psidii_IBSBF_435__.RAST.CDS.1155 or Erwinia_psidii_IBSBF_435__.RAST.CDS.4241 or Erwinia_psidii_IBSBF_435__.RAST.CDS.1898 or Erwinia_psidii_IBSBF_435__.RAST.CDS.4336 or Erwinia_psidii_IBSBF_435__.RAST.CDS.516 or Erwinia_psidii_IBSBF_435__.RAST.CDS.4336 | -
Hydrolysis of L-alanylglycine | L-alanylglycine + Water <=> L-alanine + Glycine | cytosol | 3.4.11.23 | Erwinia_psidii_IBSBF_435__.RAST.CDS.3897 or Erwinia_psidii_IBSBF_435__.RAST.CDS.1155 or Erwinia_psidii_IBSBF_435__.RAST.CDS.4241 or Erwinia_psidii_IBSBF_435__.RAST.CDS.1898 or Erwinia_psidii_IBSBF_435__.RAST.CDS.4336 or Erwinia_psidii_IBSBF_435__.RAST.CDS.516 or Erwinia_psidii_IBSBF_435__.RAST.CDS.4336 | -
Hydrolysis of L-alanyl-L-histidine | L-alanyl-L-histidine + Water <=> L-alanine + L-histidine | cytosol | 3.4.11.23 | Erwinia_psidii_IBSBF_435__.RAST.CDS.3897 or Erwinia_psidii_IBSBF_435__.RAST.CDS.1155 or Erwinia_psidii_IBSBF_435__.RAST.CDS.4241 or Erwinia_psidii_IBSBF_435__.RAST.CDS.1898 or Erwinia_psidii_IBSBF_435__.RAST.CDS.4336 or Erwinia_psidii_IBSBF_435__.RAST.CDS.516 or Erwinia_psidii_IBSBF_435__.RAST.CDS.4336 | -
Hydrolysis of L-alanyl-L-leucine | L-alanyl-L-leucine + Water <=> L-alanine + L-leucine | cytosol | 3.4.11.23 | Erwinia_psidii_IBSBF_435__.RAST.CDS.3897 or Erwinia_psidii_IBSBF_435__.RAST.CDS.1155 or Erwinia_psidii_IBSBF_435__.RAST.CDS.4241 or Erwinia_psidii_IBSBF_435__.RAST.CDS.1898 or Erwinia_psidii_IBSBF_435__.RAST.CDS.4336 or Erwinia_psidii_IBSBF_435__.RAST.CDS.516 or Erwinia_psidii_IBSBF_435__.RAST.CDS.4336 | -
Hydrolysis of L-alanyl-L-threonine | L-alanyl-L-threonine + Water <=> L-alanine + L-threonine | cytosol | 3.4.11.23 | Erwinia_psidii_IBSBF_435__.RAST.CDS.3897 or Erwinia_psidii_IBSBF_435__.RAST.CDS.1155 or Erwinia_psidii_IBSBF_435__.RAST.CDS.4241 or Erwinia_psidii_IBSBF_435__.RAST.CDS.1898 or Erwinia_psidii_IBSBF_435__.RAST.CDS.4336 or Erwinia_psidii_IBSBF_435__.RAST.CDS.516 or Erwinia_psidii_IBSBF_435__.RAST.CDS.4336 | -
Hydrolysis of L-methionyl-L-alanine | Water + L-methionyl-L-alanine <=> L-alanine + L-methionine | cytosol | 3.4.11.23 | Erwinia_psidii_IBSBF_435__.RAST.CDS.3897 or Erwinia_psidii_IBSBF_435__.RAST.CDS.1155 or Erwinia_psidii_IBSBF_435__.RAST.CDS.4241 or Erwinia_psidii_IBSBF_435__.RAST.CDS.1898 or Erwinia_psidii_IBSBF_435__.RAST.CDS.4336 or Erwinia_psidii_IBSBF_435__.RAST.CDS.516 or Erwinia_psidii_IBSBF_435__.RAST.CDS.4336 | -
Hydrolysis of Glycyl-L-methionine | Glycyl-L-methionine + Water <=> Glycine + L-methionine | cytosol | 3.4.11.23 | Erwinia_psidii_IBSBF_435__.RAST.CDS.3897 or Erwinia_psidii_IBSBF_435__.RAST.CDS.1155 or Erwinia_psidii_IBSBF_435__.RAST.CDS.4241 or Erwinia_psidii_IBSBF_435__.RAST.CDS.1898 or Erwinia_psidii_IBSBF_435__.RAST.CDS.4336 or Erwinia_psidii_IBSBF_435__.RAST.CDS.516 or Erwinia_psidii_IBSBF_435__.RAST.CDS.4336 | -
Hydrolysis of Glycyl-L-asparagine | Glycyl-L-asparagine + Water <=> L-asparagine + Glycine | cytosol | 3.4.11.23 | Erwinia_psidii_IBSBF_435__.RAST.CDS.3897 or Erwinia_psidii_IBSBF_435__.RAST.CDS.1155 or Erwinia_psidii_IBSBF_435__.RAST.CDS.4241 or Erwinia_psidii_IBSBF_435__.RAST.CDS.1898 or Erwinia_psidii_IBSBF_435__.RAST.CDS.4336 or Erwinia_psidii_IBSBF_435__.RAST.CDS.516 or Erwinia_psidii_IBSBF_435__.RAST.CDS.4336 | -
Hydrolysis of Glycyl-L-aspartate | Glycyl-L-aspartate + Water <=> L-aspartate + Glycine | cytosol | 3.4.11.23 | Erwinia_psidii_IBSBF_435__.RAST.CDS.3897 or Erwinia_psidii_IBSBF_435__.RAST.CDS.1155 or Erwinia_psidii_IBSBF_435__.RAST.CDS.4241 or Erwinia_psidii_IBSBF_435__.RAST.CDS.1898 or Erwinia_psidii_IBSBF_435__.RAST.CDS.4336 or Erwinia_psidii_IBSBF_435__.RAST.CDS.516 or Erwinia_psidii_IBSBF_435__.RAST.CDS.4336 | -
Hydrolysis of Glycyl-L-glutamine | Glycyl-L-glutamine + Water <=> L-glutamine + Glycine | cytosol | 3.4.11.23 | Erwinia_psidii_IBSBF_435__.RAST.CDS.3897 or Erwinia_psidii_IBSBF_435__.RAST.CDS.1155 or Erwinia_psidii_IBSBF_435__.RAST.CDS.4241 or Erwinia_psidii_IBSBF_435__.RAST.CDS.1898 or Erwinia_psidii_IBSBF_435__.RAST.CDS.4336 or Erwinia_psidii_IBSBF_435__.RAST.CDS.516 or Erwinia_psidii_IBSBF_435__.RAST.CDS.4336 | -
Hydrolysis of Glycyl-L-glutamate | Glycyl-L-glutamate + Water <=> L-glutamate + Glycine | cytosol | 3.4.11.23 | Erwinia_psidii_IBSBF_435__.RAST.CDS.3897 or Erwinia_psidii_IBSBF_435__.RAST.CDS.1155 or Erwinia_psidii_IBSBF_435__.RAST.CDS.4241 or Erwinia_psidii_IBSBF_435__.RAST.CDS.1898 or Erwinia_psidii_IBSBF_435__.RAST.CDS.4336 or Erwinia_psidii_IBSBF_435__.RAST.CDS.516 or Erwinia_psidii_IBSBF_435__.RAST.CDS.4336 | -
Hydrolysis of Glycylleucine | Glycylleucine + Water <=> Glycine + L-leucine | cytosol | 3.4.11.2 | Erwinia_psidii_IBSBF_435__.RAST.CDS.3897 or Erwinia_psidii_IBSBF_435__.RAST.CDS.1155 or Erwinia_psidii_IBSBF_435__.RAST.CDS.4241 or Erwinia_psidii_IBSBF_435__.RAST.CDS.1898 or Erwinia_psidii_IBSBF_435__.RAST.CDS.4336 or Erwinia_psidii_IBSBF_435__.RAST.CDS.516 or Erwinia_psidii_IBSBF_435__.RAST.CDS.4336 | -
Hydrolysis of Glycylphenylalanine | Glycylphenylalanine + Water <=> Glycine + L-phenylalanine | cytosol | 3.4.11.2 | Erwinia_psidii_IBSBF_435__.RAST.CDS.3897 or Erwinia_psidii_IBSBF_435__.RAST.CDS.1155 or Erwinia_psidii_IBSBF_435__.RAST.CDS.4241 or Erwinia_psidii_IBSBF_435__.RAST.CDS.1898 or Erwinia_psidii_IBSBF_435__.RAST.CDS.4336 or Erwinia_psidii_IBSBF_435__.RAST.CDS.516 or Erwinia_psidii_IBSBF_435__.RAST.CDS.4336 | -
Hydrolysis of Prolylglycine | Glycylproline + Water <=> Glycine + L-proline | cytosol | 3.4.13.18 | Erwinia_psidii_IBSBF_435__.RAST.CDS.3897 or Erwinia_psidii_IBSBF_435__.RAST.CDS.1155 or Erwinia_psidii_IBSBF_435__.RAST.CDS.4241 or Erwinia_psidii_IBSBF_435__.RAST.CDS.1898 or Erwinia_psidii_IBSBF_435__.RAST.CDS.4336 or Erwinia_psidii_IBSBF_435__.RAST.CDS.516 or Erwinia_psidii_IBSBF_435__.RAST.CDS.4336 | -
Hydrolysis of Glycyl-L-tyrosine | Glycyl-L-tyrosine + Water <=> Glycine + L-tyrosine | cytosol | 3.4.11.23 | Erwinia_psidii_IBSBF_435__.RAST.CDS.3897 or Erwinia_psidii_IBSBF_435__.RAST.CDS.1155 or Erwinia_psidii_IBSBF_435__.RAST.CDS.4241 or Erwinia_psidii_IBSBF_435__.RAST.CDS.1898 or Erwinia_psidii_IBSBF_435__.RAST.CDS.4336 or Erwinia_psidii_IBSBF_435__.RAST.CDS.516 or Erwinia_psidii_IBSBF_435__.RAST.CDS.4336 | -
Gly-Cys aminopeptidase | Gly-Cys + Water => L-cysteine + Glycine | cytosol | - | Erwinia_psidii_IBSBF_435__.RAST.CDS.3897 or Erwinia_psidii_IBSBF_435__.RAST.CDS.1155 or Erwinia_psidii_IBSBF_435__.RAST.CDS.4241 or Erwinia_psidii_IBSBF_435__.RAST.CDS.1898 or Erwinia_psidii_IBSBF_435__.RAST.CDS.4336 or Erwinia_psidii_IBSBF_435__.RAST.CDS.516 or Erwinia_psidii_IBSBF_435__.RAST.CDS.4336 | -

Genes: Erwinia_psidii_IBSBF_435__.RAST.CDS.3897, Erwinia_psidii_IBSBF_435__.RAST.CDS.1155, Erwinia_psidii_IBSBF_435__.RAST.CDS.4241, Erwinia_psidii_IBSBF_435__.RAST.CDS.1898, Erwinia_psidii_IBSBF_435__.RAST.CDS.4336, Erwinia_psidii_IBSBF_435__.RAST.CDS.516